Regulon: AA31G00404 targets
Species: Aethionema arabicum
Database: PlantRegMap
Method: promoter motif matches that lie in conserved elements or pass the FunTFBS conservation filter

Targets with a functional binding site (FunTFBS) (477):
AA102G00051, AA102G00083, AA102G00088, AA102G00099, AA102G00140, AA102G00185, AA1035G00001, AA105G00003, AA105G00023, AA108G00011, AA10G00016, AA10G00047, AA10G00129, AA10G00147, AA10G00208, AA10G00275, AA10G00291, AA10G00305, AA10G00328, AA10G00339, AA10G00440, AA10G00473, AA111G00006, AA113G00013, AA114G00026,
AA118G00043, AA119G00014, AA11G00021, AA11G00031, AA11G00050, AA11G00051, AA120G00013, AA123G00016, AA123G00066, AA12G00001, AA12G00075, AA12G00206, AA131G00008, AA132G00006, AA134G00022, AA13G00019, AA14G00010, AA15G00004, AA15G00099, AA15G00131, AA15G00139, AA15G00142, AA15G00147, AA15G00182, AA15G00239,
AA15G00240, AA15G00241, AA15G00242, AA15G00243, AA15G00244, AA15G00245, AA15G00246, AA15G00247, AA15G00290, AA168G00019, AA16G00085, AA181G00001, AA18G00146, AA18G00195, AA18G00196, AA18G00199, AA18G00240, AA198G00003, AA198G00004, AA198G00018, AA198G00024, AA19G00033, AA19G00068, AA19G00116, AA19G00274,
AA19G00275, AA19G00347, AA19G00471, AA19G00483, AA1G00146, AA204G00002, AA20G00127, AA21G00032, AA21G00164, AA21G00165, AA21G00225, AA21G00290, AA21G00295, AA21G00297, AA21G00347, AA222G00002, AA22G00076, AA23G00082, AA23G00092, AA23G00093, AA252G00004, AA25G00052, AA25G00055, AA25G00056, AA25G00086,
AA25G00146, AA25G00147, AA263G00005, AA26G00044, AA26G00080, AA26G00094, AA26G00139, AA26G00172, AA26G00394, AA26G00438, AA26G00560, AA26G00584, AA26G00604, AA26G00605, AA26G00644, AA26G00725, AA26G00744, AA26G00758, AA26G00769, AA273G00001, AA27G00036, AA29G00007, AA29G00042, AA29G00086, AA29G00114,
AA29G00164, AA29G00165, AA29G00204, AA29G00245, AA29G00258, AA2G00066, AA2G00092, AA2G00103, AA2G00212, AA2G00215, AA2G00219, AA30G00004, AA30G00020, AA30G00028, AA30G00033, AA30G00072, AA30G00076, AA30G00077, AA30G00146, AA30G00192, AA30G00278, AA30G00295, AA30G00319, AA312G00001, AA31G00037,
AA31G00071, AA31G00112, AA31G00165, AA31G00176, AA31G00231, AA31G00239, AA31G00282, AA31G00289, AA31G00352, AA31G00406, AA31G00429, AA31G00510, AA31G00551, AA31G00581, AA31G00603, AA31G00608, AA31G00622, AA31G00640, AA31G00658, AA31G00789, AA31G00796, AA31G00846, AA31G00860, AA321G00001, AA32G00029,
AA32G00100, AA32G00112, AA32G00187, AA32G00201, AA32G00221, AA32G00265, AA32G00279, AA32G00335, AA32G00358, AA32G00390, AA32G00428, AA32G00485, AA32G00524, AA32G00526, AA32G00537, AA32G00550, AA32G00561, AA32G00611, AA32G00680, AA32G00760, AA32G00761, AA32G00762, AA32G00763, AA32G00785, AA32G00833,
AA32G00870, AA32G00916, AA32G01015, AA32G01017, AA32G01056, AA32G01077, AA32G01181, AA32G01182, AA33G00034, AA33G00038, AA33G00053, AA33G00058, AA33G00076, AA33G00131, AA33G00224, AA33G00226, AA33G00239, AA33G00259, AA33G00301, AA347G00001, AA370G00002, AA37G00105, AA38G00039, AA38G00048, AA38G00075,
AA38G00092, AA38G00095, AA38G00096, AA394G00014, AA39G00032, AA39G00072, AA39G00159, AA39G00193, AA39G00326, AA39G00341, AA39G00367, AA39G00368, AA39G00379, AA39G00530, AA39G00536, AA39G00554, AA39G00588, AA39G00603, AA39G00624, AA39G00633, AA39G00634, AA39G00657, AA39G00669, AA39G00714, AA39G00816,
AA3G00017, AA3G00060, AA3G00076, AA3G00085, AA3G00159, AA3G00169, AA3G00234, AA40G00044, AA40G00190, AA40G00216, AA40G00262, AA40G00289, AA40G00292, AA40G00359, AA40G00394, AA40G00463, AA40G00475, AA40G00486, AA40G00494, AA40G00551, AA40G00552, AA40G00617, AA40G00618, AA40G00624, AA40G00652,
AA44G00136, AA44G00200, AA44G00201, AA44G00263, AA44G00288, AA44G00295, AA44G00307, AA44G00327, AA44G00328, AA44G00337, AA44G00349, AA44G00350, AA44G00377, AA44G00390, AA44G00411, AA44G00435, AA44G00578, AA44G00628, AA468G00004, AA46G00014, AA46G00067, AA46G00122, AA46G00189, AA46G00207, AA47G00031,
AA49G00051, AA4G00077, AA4G00078, AA4G00150, AA4G00169, AA4G00263, AA4G00265, AA4G00275, AA4G00280, AA4G00319, AA4G00336, AA51G00035, AA52G00010, AA52G00011, AA53G00001, AA53G00005, AA53G00059, AA53G00060, AA53G00061, AA53G00062, AA53G00063, AA53G00064, AA53G00065, AA53G00066, AA53G00067,
AA53G00068, AA53G00069, AA53G00216, AA53G00240, AA53G00290, AA53G00347, AA53G00348, AA53G00362, AA53G00405, AA53G00406, AA53G00407, AA53G00452, AA53G00463, AA53G00560, AA53G00613, AA53G00622, AA53G00630, AA53G00662, AA53G00728, AA53G00729, AA53G00739, AA53G00847, AA53G00865, AA53G00871, AA53G00900,
AA53G01030, AA53G01093, AA53G01106, AA53G01209, AA53G01323, AA53G01349, AA53G01390, AA54G00094, AA54G00106, AA54G00140, AA54G00141, AA54G00195, AA54G00224, AA54G00342, AA54G00355, AA54G00419, AA55G00006, AA55G00009, AA56G00031, AA56G00034, AA57G00083, AA57G00111, AA57G00152, AA57G00219, AA57G00243,
AA57G00244, AA57G00248, AA57G00315, AA586G00001, AA5G00058, AA5G00114, AA5G00143, AA5G00192, AA5G00197, AA5G00253, AA60G00062, AA60G00082, AA60G00185, AA60G00193, AA60G00196, AA60G00203, AA60G00239, AA60G00248, AA60G00254, AA60G00287, AA61G00034, AA61G00089, AA61G00123, AA61G00263, AA61G00346,
AA61G00390, AA61G00403, AA61G00498, AA61G00609, AA61G00610, AA61G00689, AA63G00029, AA65G00142, AA65G00253, AA65G00295, AA65G00371, AA67G00007, AA68G00025, AA68G00048, AA693G00002, AA69G00027, AA69G00033, AA69G00047, AA6G00129, AA6G00143, AA6G00165, AA6G00321, AA73G00017, AA78G00012, AA79G00025,
AA79G00026, AA79G00028, AA79G00049, AA7G00061, AA7G00079, AA7G00144, AA80G00004, AA816G00003, AA81G00031, AA81G00060, AA83G00008, AA85G00012, AA87G00192, AA87G00229, AA87G00312, AA87G00341, AA87G00374, AA89G00005, AA8G00011, AA8G00064, AA8G00090, AA8G00093, AA8G00150, AA8G00192, AA8G00208,
AA8G00266, AA8G00280, AA8G00289, AA92G00007, AA93G00027, AA93G00028, AA93G00096, AA93G00114, AA93G00149, AA93G00150, AA93G00174, AA93G00231, AA93G00256, AA946G00002, AA96G00010, AA96G00031, AA96G00032, AA96G00090, AA97G00025, AA985G00001, AA99G00009, AA9G00010, AA9G00064, AA9G00095, AA9G00106,
AA9G00194, AA9G00195

Targets with a motif in a conserved element (1271):
AA61G00045, AA23G00103, AA19G00317, AA19G00213, AA32G01128, AA1G00142, AA102G00121, AA33G00137, AA5G00124, AA607G00001, AA4G00038, AA123G00055, AA32G01195, AA32G00099, AA53G00874, AA179G00003, AA33G00267, AA52G00054, AA7G00102, AA54G00051, AA8G00352, AA53G00807, AA21G00471, AA60G00253, AA12G00011,
AA74G00027, AA145G00005, AA24G00028, AA31G00198, AA40G00350, AA74G00031, AA29G00318, AA53G01335, AA39G00130, AA26G00593, AA26G00125, AA44G00451, AA53G01061, AA32G00214, AA31G00371, AA23G00063, AA21G00562, AA3G00137, AA32G00063, AA26G00240, AA20G00125, AA61G00472, AA7G00039, AA12G00102, AA9G00154,
AA2G00035, AA61G00379, AA8G00096, AA96G00108, AA26G00596, AA18G00155, AA75G00037, AA1G00110, AA32G00826, AA26G00571, AA14G00073, AA63G00003, AA32G00471, AA53G01361, AA32G00097, AA33G00128, AA131G00050, AA54G00417, AA10G00118, AA31G00837, AA53G01108, AA13G00073, AA37G00198, AA31G00733, AA53G01304,
AA53G00671, AA31G00056, AA61G00592, AA26G00429, AA44G00223, AA39G00769, AA38G00037, AA96G00120, AA29G00108, AA26G00101, AA53G00783, AA53G01178, AA61G00504, AA53G01403, AA53G00625, AA136G00002, AA44G00144, AA13G00045, AA43G00001, AA39G00295, AA9G00161, AA44G00379, AA89G00032, AA20G00106, AA32G00609,
AA19G00004, AA25G00025, AA13G00132, AA32G00177, AA44G00444, AA29G00064, AA30G00129, AA31G00421, AA208G00004, AA53G00821, AA1G00079, AA39G00454, AA26G00656, AA34G00044, AA32G00226, AA39G00382, AA53G00470, AA25G00031, AA29G00281, AA53G01373, AA39G00658, AA53G01075, AA32G01123, AA31G00183, AA974G00001,
AA32G00973, AA7G00115, AA102G00023, AA40G00513, AA31G00431, AA57G00195, AA44G00162, AA53G01038, AA93G00278, AA32G00991, AA123G00049, AA10G00119, AA32G00822, AA53G00744, AA2G00074, AA5G00248, AA123G00173, AA31G00756, AA93G00267, AA53G00876, AA6G00004, AA32G00238, AA50G00062, AA354G00002, AA717G00001,
AA1G00039, AA43G00087, AA87G00393, AA32G00817, AA11G00146, AA10G00297, AA32G00401, AA35G00060, AA7G00122, AA15G00135, AA2G00087, AA31G00554, AA17G00098, AA14G00018, AA65G00242, AA10G00337, AA31G00853, AA1G00111, AA26G00535, AA44G00143, AA53G01327, AA32G00181, AA46G00020, AA13G00039, AA13G00124,
AA57G00387, AA32G01022, AA31G00392, AA105G00022, AA10G00465, AA10G00167, AA57G00251, AA14G00027, AA44G00142, AA53G01330, AA39G00189, AA154G00012, AA57G00102, AA19G00235, AA39G00713, AA53G00624, AA30G00309, AA60G00175, AA2G00218, AA46G00046, AA3G00237, AA96G00130, AA93G00175, AA43G00003, AA4G00122,
AA32G00815, AA14G00033, AA1G00158, AA30G00123, AA74G00007, AA3G00179, AA39G00162, AA15G00022, AA52G00036, AA32G00262, AA93G00223, AA26G00090, AA44G00608, AA14G00012, AA21G00194, AA36G00063, AA61G00118, AA26G00258, AA93G00235, AA44G00473, AA16G00084, AA31G00131, AA53G01173, AA10G00290, AA32G00820,
AA87G00033, AA15G00082, AA21G00029, AA31G00390, AA40G00438, AA81G00051, AA123G00077, AA60G00025, AA216G00006, AA4G00322, AA7G00138, AA33G00311, AA26G00166, AA53G00698, AA26G00234, AA14G00103, AA26G00527, AA6G00039, AA46G00056, AA123G00083, AA5G00039, AA39G00147, AA61G00558, AA96G00059, AA29G00028,
AA19G00093, AA6G00247, AA30G00179, AA32G00936, AA10G00253, AA4G00097, AA4G00158, AA9G00196, AA123G00098, AA44G00188, AA32G00823, AA46G00061, AA19G00469, AA26G00511, AA39G00347, AA196G00001, AA44G00275, AA22G00003, AA53G00898, AA10G00018, AA30G00291, AA6G00063, AA26G00236, AA13G00014, AA32G00341,
AA102G00062, AA26G00165, AA10G00165, AA89G00007, AA3G00134, AA6G00065, AA57G00434, AA46G00130, AA29G00160, AA93G00252, AA15G00324, AA31G00164, AA72G00014, AA8G00052, AA30G00285, AA31G00407, AA11G00148, AA54G00045, AA10G00380, AA21G00239, AA26G00128, AA63G00033, AA4G00163, AA31G00338, AA89G00008,
AA39G00728, AA26G00318, AA19G00367, AA40G00414, AA26G00227, AA26G00183, AA46G00219, AA184G00004, AA32G00129, AA31G00167, AA26G00508, AA62G00018, AA46G00195, AA44G00538, AA87G00187, AA57G00131, AA10G00402, AA198G00033, AA102G00003, AA44G00234, AA430G00001, AA33G00225, AA53G01065, AA96G00068, AA29G00102,
AA89G00004, AA61G00042, AA31G00456, AA69G00018, AA32G00824, AA283G00004, AA6G00057, AA5G00060, AA102G00138, AA57G00101, AA44G00727, AA10G00464, AA5G00183, AA40G00340, AA13G00091, AA21G00407, AA61G00600, AA32G00816, AA29G00195, AA26G00663, AA5G00327, AA53G00877, AA101G00010, AA4G00135, AA19G00362,
AA53G00775, AA33G00285, AA21G00154, AA39G00581, AA2G00229, AA10G00078, AA8G00067, AA40G00597, AA35G00070, AA60G00191, AA29G00313, AA4G00291, AA188G00004, AA53G00349, AA46G00117, AA20G00134, AA96G00109, AA4G00156, AA4G00155, AA32G00414, AA8G00258, AA32G00071, AA8G00241, AA39G00435, AA31G00816,
AA61G00468, AA30G00128, AA31G00233, AA24G00040, AA3G00285, AA102G00119, AA31G00473, AA3G00039, AA31G00032, AA37G00046, AA43G00088, AA53G00648, AA21G00354, AA76G00004, AA53G00855, AA39G00253, AA87G00006, AA15G00268, AA31G00506, AA96G00110, AA65G00152, AA8G00088, AA31G00852, AA40G00400, AA32G00519,
AA18G00010, AA102G00028, AA60G00160, AA29G00220, AA53G00828, AA1036G00004, AA123G00061, AA31G00730, AA31G00090, AA13G00038, AA19G00149, AA41G00005, AA29G00084, AA25G00040, AA8G00315, AA1G00114, AA53G00450, AA60G00209, AA54G00303, AA50G00061, AA39G00441, AA4G00325, AA4G00143, AA32G00069, AA6G00162,
AA39G00416, AA40G00495, AA61G00560, AA53G00884, AA45G00033, AA5G00079, AA57G00052, AA87G00258, AA10G00359, AA124G00013, AA60G00148, AA21G00243, AA19G00467, AA10G00462, AA263G00008, AA21G00478, AA31G00254, AA61G00351, AA255G00002, AA31G00862, AA31G00781, AA32G00123, AA26G00780, AA33G00324, AA57G00047,
AA2G00187, AA44G00145, AA44G00021, AA155G00005, AA4G00109, AA21G00246, AA44G00267, AA96G00021, AA40G00659, AA29G00159, AA123G00070, AA32G00834, AA65G00338, AA4G00196, AA57G00450, AA734G00001, AA61G00086, AA15G00023, AA60G00119, AA1G00085, AA53G00879, AA18G00069, AA39G00573, AA31G00089, AA33G00104,
AA65G00019, AA15G00173, AA32G00068, AA26G00040, AA12G00058, AA31G00368, AA23G00066, AA3G00027, AA102G00170, AA4G00177, AA53G00360, AA32G00547, AA53G01029, AA53G00782, AA31G00353, AA8G00008, AA31G00098, AA26G00503, AA8G00026, AA31G00615, AA53G01329, AA87G00051, AA94G00008, AA19G00313, AA32G00907,
AA288G00002, AA14G00032, AA17G00097, AA39G00795, AA10G00321, AA110G00001, AA33G00033, AA39G00221, AA61G00372, AA44G00389, AA53G00657, AA35G00015, AA12G00003, AA40G00482, AA34G00047, AA60G00156, AA33G00250, AA4G00307, AA1041G00002, AA5G00240, AA19G00236, AA31G00095, AA7G00113, AA53G01378, AA56G00020,
AA321G00003, AA65G00313, AA35G00071, AA31G00302, AA102G00043, AA221G00008, AA70G00004, AA40G00468, AA26G00159, AA93G00020, AA39G00574, AA8G00054, AA124G00017, AA12G00004, AA21G00253, AA60G00051, AA5G00243, AA5G00238, AA26G00122, AA32G01039, AA32G00818, AA54G00340, AA31G00801, AA31G00474, AA31G00215,
AA101G00004, AA21G00064, AA60G00079, AA25G00089, AA26G00566, AA46G00040, AA27G00051, AA1124G00001, AA12G00012, AA3G00184, AA31G00627, AA61G00286, AA87G00226, AA43G00123, AA56G00066, AA44G00203, AA105G00038, AA102G00223, AA168G00037, AA60G00055, AA1G00136, AA31G00048, AA43G00080, AA534G00001, AA21G00098,
AA53G01406, AA90G00033, AA35G00076, AA65G00234, AA26G00666, AA44G00583, AA32G00965, AA38G00059, AA67G00035, AA40G00085, AA61G00085, AA39G00263, AA32G00008, AA21G00100, AA11G00098, AA57G00130, AA44G00679, AA53G00941, AA89G00002, AA32G00906, AA68G00039, AA131G00012, AA102G00046, AA29G00106, AA26G00370,
AA22G00072, AA7G00005, AA13G00135, AA32G00072, AA53G01397, AA53G01060, AA20G00124, AA4G00118, AA32G00574, AA31G00755, AA53G00857, AA46G00107, AA368G00001, AA29G00280, AA40G00129, AA163G00012, AA41G00003, AA53G01076, AA53G00519, AA1G00112, AA61G00352, AA3G00138, AA29G00119, AA4G00129, AA33G00223,
AA31G00281, AA61G00588, AA44G00668, AA61G00599, AA61G00429, AA31G00101, AA12G00057, AA12G00105, AA250G00005, AA32G00827, AA39G00420, AA5G00156, AA18G00162, AA40G00162, AA61G00063, AA70G00030, AA60G00029, AA21G00450, AA21G00168, AA32G00819, AA90G00042, AA40G00086, AA20G00121, AA29G00333, AA183G00005,
AA32G00444, AA118G00055, AA57G00065, AA4G00338, AA40G00126, AA46G00047, AA110G00014, AA39G00119, AA60G00022, AA39G00607, AA22G00052, AA30G00310, AA26G00707, AA111G00002, AA44G00182, AA32G00064, AA9G00166, AA18G00050, AA44G00447, AA54G00194, AA21G00385, AA96G00093, AA1G00043, AA63G00049, AA31G00130,
AA39G00701, AA29G00099, AA52G00029, AA93G00120, AA31G00305, AA60G00238, AA61G00248, AA4G00160, AA31G00849, AA32G01185, AA32G00062, AA119G00002, AA30G00293, AA29G00026, AA53G00608, AA32G00299, AA39G00695, AA33G00315, AA53G00870, AA210G00008, AA32G00929, AA44G00418, AA93G00030, AA54G00204, AA11G00091,
AA7G00149, AA21G00147, AA12G00162, AA31G00216, AA91G00011, AA20G00006, AA44G00364, AA44G00057, AA32G00975, AA7G00089, AA385G00002, AA135G00012, AA74G00002, AA39G00503, AA31G00041, AA57G00432, AA8G00115, AA131G00006, AA44G00137, AA63G00046, AA26G00059, AA32G00840, AA20G00122, AA33G00013, AA19G00077,
AA32G00066, AA44G00589, AA188G00002, AA57G00026, AA53G00819, AA31G00379, AA193G00006, AA36G00029, AA21G00280, AA3G00103, AA53G01391, AA25G00043, AA60G00202, AA96G00065, AA37G00044, AA40G00517, AA31G00163, AA26G00805, AA30G00142, AA46G00157, AA53G00605, AA53G00696, AA39G00787, AA14G00007, AA61G00534,
AA53G01423, AA150G00002, AA15G00323, AA53G00215, AA53G00765, AA118G00074, AA13G00006, AA12G00032, AA57G00410, AA18G00184, AA53G00811, AA19G00159, AA65G00254, AA55G00035, AA57G00284, AA15G00183, AA19G00489, AA25G00143, AA15G00278, AA56G00050, AA46G00215, AA15G00043, AA26G00664, AA32G00825, AA27G00005,
AA10G00232, AA102G00004, AA60G00177, AA40G00341, AA123G00005, AA6G00255, AA53G00827, AA39G00350, AA32G00022, AA2G00179, AA2G00178, AA26G00213, AA53G00451, AA21G00146, AA1G00035, AA53G01099, AA7G00086, AA32G00376, AA44G00388, AA53G00615, AA4G00316, AA11G00022, AA30G00338, AA93G00216, AA31G00765,
AA108G00002, AA65G00191, AA235G00003, AA6G00308, AA61G00668, AA679G00001, AA40G00200, AA5G00093, AA56G00037, AA11G00077, AA93G00057, AA46G00051, AA8G00219, AA70G00009, AA10G00168, AA44G00427, AA26G00509, AA31G00823, AA25G00035, AA13G00088, AA26G00150, AA31G00462, AA40G00105, AA33G00044, AA23G00008,
AA296G00005, AA61G00067, AA32G00288, AA40G00261, AA39G00779, AA29G00132, AA2G00047, AA53G00503, AA61G00389, AA32G01121, AA35G00068, AA102G00071, AA26G00771, AA39G00267, AA170G00002, AA20G00013, AA39G00269, AA65G00296, AA29G00216, AA53G01299, AA10G00313, AA102G00059, AA53G00873, AA65G00028, AA55G00047,
AA19G00121, AA26G00789, AA32G00458, AA26G00233, AA53G00317, AA40G00197, AA54G00339, AA27G00064, AA207G00009, AA60G00178, AA26G00229, AA21G00476, AA20G00072, AA31G00436, AA60G00174, AA89G00059, AA53G00572, AA31G00097, AA32G00326, AA19G00422, AA44G00326, AA39G00793, AA21G00475, AA54G00353, AA32G01149,
AA326G00006, AA74G00032, AA33G00278, AA39G00102, AA31G00772, AA586G00002, AA33G00136, AA182G00001, AA21G00482, AA29G00236, AA53G00203, AA39G00329, AA52G00057, AA32G00405, AA31G00354, AA31G00463, AA12G00173, AA57G00213, AA10G00367, AA18G00004, AA157G00001, AA255G00007, AA52G00007, AA56G00006, AA32G00958,
AA8G00321, AA19G00272, AA93G00199, AA18G00229, AA87G00091, AA31G00106, AA39G00264, AA35G00048, AA12G00063, AA12G00170, AA27G00059, AA50G00024, AA32G00628, AA46G00166, AA29G00006, AA21G00195, AA49G00010, AA12G00163, AA4G00024, AA5G00168, AA57G00355, AA65G00025, AA62G00022, AA31G00403, AA32G00949,
AA65G00165, AA4G00192, AA13G00068, AA40G00366, AA26G00449, AA30G00330, AA18G00214, AA26G00378, AA10G00055, AA3G00107, AA2G00135, AA13G00036, AA32G00248, AA44G00175, AA105G00036, AA5G00219, AA41G00061, AA15G00141, AA8G00317, AA46G00091, AA44G00428, AA32G00605, AA8G00137, AA65G00284, AA57G00250,
AA25G00138, AA96G00154, AA31G00389, AA32G00067, AA44G00691, AA77G00037, AA65G00051, AA57G00048, AA44G00025, AA131G00021, AA31G00611, AA4G00136, AA14G00067, AA21G00454, AA26G00576, AA32G00305, AA529G00004, AA61G00490, AA39G00481, AA156G00001, AA26G00615, AA4G00247, AA5G00078, AA6G00172, AA27G00180,
AA26G00595, AA71G00015, AA10G00105, AA8G00259, AA61G00459, AA18G00064, AA8G00038, AA19G00164, AA40G00476, AA10G00372, AA32G01173, AA65G00100, AA53G00208, AA21G00569, AA380G00001, AA53G00363, AA81G00016, AA21G00269, AA9G00197, AA21G00483, AA25G00045, AA32G00622, AA19G00371, AA53G00904, AA31G00287,
AA53G00922, AA19G00472, AA57G00356, AA44G00701, AA14G00077, AA32G00496, AA8G00194, AA75G00048, AA65G00095, AA48G00019, AA314G00003, AA27G00195, AA641G00001, AA32G00236, AA21G00325, AA8G00086, AA57G00272, AA53G01336, AA65G00146, AA61G00660, AA14G00061, AA60G00043, AA38G00054, AA8G00365, AA4G00181,
AA4G00309, AA53G00361, AA61G00066, AA31G00020, AA40G00456, AA39G00279, AA40G00568, AA123G00026, AA26G00472, AA1G00109, AA19G00212, AA32G00530, AA2G00188, AA40G00218, AA12G00031, AA60G00065, AA31G00309, AA26G00814, AA33G00244, AA40G00251, AA30G00269, AA25G00159, AA30G00275, AA39G00549, AA13G00131,
AA40G00433, AA62G00015, AA29G00100, AA10G00289, AA2G00150, AA3G00259, AA160G00005, AA60G00208, AA9G00063, AA26G00675, AA53G00449, AA53G00417, AA35G00049, AA15G00309, AA26G00174, AA53G00418, AA23G00056, AA60G00155, AA3G00284, AA26G00618, AA26G00089, AA31G00740, AA53G00924, AA38G00036, AA32G00551,
AA44G00477, AA27G00207, AA3G00232, AA32G00316, AA123G00158, AA43G00042, AA10G00406, AA53G00695, AA40G00257, AA14G00013, AA26G00007, AA9G00163, AA53G00933, AA31G00674, AA21G00444, AA13G00023, AA32G01168, AA40G00477, AA53G01158, AA50G00030, AA4G00290, AA19G00254, AA64G00020, AA32G00860, AA39G00174,
AA102G00056, AA31G00072, AA57G00405, AA31G00034, AA39G00124, AA44G00174, AA61G00155, AA40G00029, AA60G00050, AA23G00034, AA5G00196, AA10G00293, AA31G00351, AA10G00211, AA26G00785, AA10G00231, AA25G00108, AA40G00648, AA53G00618, AA32G00597, AA61G00171, AA4G00269, AA102G00139, AA31G00104, AA74G00006,
AA32G00070, AA53G01381, AA32G00942, AA32G00257, AA77G00023, AA40G00668, AA40G00434, AA34G00038, AA10G00155, AA60G00291, AA136G00010, AA44G00266, AA19G00165, AA10G00470, AA16G00068, AA5G00239, AA33G00249, AA40G00174, AA100G00006, AA57G00129, AA57G00029, AA10G00439, AA32G00065, AA21G00042, AA32G00552,
AA61G00433, AA10G00432, AA814G00001, AA78G00037, AA57G00067, AA10G00483, AA30G00130, AA17G00026, AA31G00437, AA10G00438, AA89G00034, AA70G00027, AA32G01166, AA53G01379, AA27G00015, AA61G00154, AA18G00122, AA32G00101, AA53G01040, AA44G00483, AA26G00609, AA61G00374, AA123G00053, AA53G00773, AA31G00645,
AA21G00028, AA53G01255, AA32G00814, AA32G00256, AA491G00001, AA64G00019, AA93G00192, AA33G00092, AA102G00333, AA8G00310, AA4G00157, AA14G00037, AA31G00308, AA35G00005, AA39G00283, AA53G01395, AA3G00317, AA8G00257, AA61G00227, AA65G00153, AA12G00181, AA176G00005, AA65G00282, AA41G00020, AA636G00001,
AA29G00210, AA20G00046, AA3G00282, AA53G00686, AA29G00170, AA54G00182, AA32G00215, AA3G00118, AA27G00028, AA20G00123, AA16G00024, AA29G00076, AA13G00055, AA10G00442, AA53G00204, AA32G01188, AA61G00297, AA40G00055, AA39G00184, AA33G00081, AA19G00079, AA31G00422, AA21G00183, AA309G00004, AA93G00075,
AA53G00235, AA21G00465, AA60G00060, AA46G00145, AA32G00570, AA26G00788, AA57G00351, AA32G00959, AA318G00007, AA27G00013, AA5G00092, AA31G00346, AA9G00162, AA53G01282, AA4G00241, AA36G00015, AA53G00447, AA32G00821, AA42G00030, AA53G01288, AA7G00090, AA5G00051, AA32G00373, AA474G00001, AA12G00169,
AA114G00009, AA29G00319, AA65G00325, AA109G00007, AA26G00065, AA22G00112, AA26G00057, AA56G00038, AA53G00412, AA55G00067, AA93G00168, AA25G00162, AA93G00246, AA3G00258, AA32G00723, AA35G00013, AA123G00100, AA33G00142, AA33G00130, AA4G00245, AA87G00370
